Multi-process regulation > phosphatidylinositol and inositol phosphate system > biosynthesis > phosphatidylinositol kinase activities > phosphatidylinositol 3-kinase (VPS34)
Vanilla planifolia, MapMan bin assignment (PLAZA 5.0)

Identifier: 27.5.1.4.1
Parent bin: Multi-process regulation > phosphatidylinositol and inositol phosphate system > biosynthesis > phosphatidylinositol kinase activities

Genes assigned to this bin (2):
- HPP92_021387
- HPP92_021388
